Pathway: Cobalamin transport and metabolism - Ferroplasma acidiphilum
KEGG pathway fai04980
Organism: Ferroplasma acidiphilum (Prokaryotes > Archaea > Thermoplasmatota > Ferroplasma)
Genes are placed on KEGG's reference pathway by orthology. The organism may not use every step.
Class: Organismal Systems > Digestive system

Interactions and regulation (reference wiring, genes placed by orthology)
Key: -> activation, -| inhibition, => induced expression, =| repressed expression, --- binding, -+- dissociation, ..> indirect effect, -/- lost interaction, ... state change.
FAD_1761 [MMAB] -> Cob(II)alamin (binding/association)
Cobamide coenzyme --- FAD_0300 [MMAA]

Genes
FAD_1761: hypothetical protein [K00798; EC 2.5.1.17]
FAD_0300: GTPase [K07588; EC 3.6.5.-]
